Organism: Nocardioides jejuensis. Proteins placed by automatic annotation (unreviewed entries).

Sub-pathway: dUMP from dCTP
Step 1 of 1: dCTP deaminase (dUMP-forming) (EC 3.5.4.30). Genes: dcd (EPD65_06015, A0A4R1CGM5)
  dCTP + 2 H2O = dUMP + NH4(+) + diphosphate [RHEA:19205]

Sub-pathway: dUMP from dCTP (dUTP route)
Step 2 of 2: dUTP diphosphatase (EC 3.6.1.23). Genes: dut (EPD65_02135, A0A4R1CLD9)
  dUTP + H2O = dUMP + diphosphate + H(+) [RHEA:10248]

Pathway: dUMP biosynthesis (pyrimidine metabolism) in Nocardioides jejuensis.
